Glycosphingolipid biosynthesis - lacto and neolacto series - Arvicanthis niloticus (African grass rat)
KEGG pathway anu00601
Organism: Arvicanthis niloticus (African grass rat) (Eukaryotes > Animals > Mammals > Rodents)
Genes are placed on KEGG's reference pathway by orthology. The organism may not use every step.
Class: Metabolism > Glycan biosynthesis and metabolism

## Glycosphingolipid biosynthesis, lacto-series, LacCer => Lc4Cer (module M00070, complete in this genome)
(1) Lactosylceramide => Lc3Cer. UDP-N-acetyl-D-glucosamine + Lactosylceramide <=> UDP + Lc3Cer (R05971, EC 2.4.1.206). Catalysed by beta-1,3-N-acetylglucosaminyltransferase 5: B3gnt5 (117718282).
(2) Lc3Cer => Lc4Cer. UDP-D-galactose + Lc3Cer <=> UDP + Lc4Cer (R06006, EC 2.4.1.86). Catalysed by beta-1,3-galactosyltransferase 5: B3galt5 (117718292); beta-1,3-galactosyltransferase 1: B3galt1 (117704646); beta-1,3-galactosyltransferase 2: B3galt2 (117716111).

## Further reactions
Lc3Cer => Paragloboside. UDP-D-galactose + Lc3Cer <=> UDP + Paragloboside (R05977, EC 2.4.1.275, 2.4.1.-). Catalysed by beta-1,4-galactosyltransferase 1: B4galt1 (117708230); beta-1,4-galactosyltransferase 2: B4galt2 (117709450); beta-1,4-galactosyltransferase 3: B4galt3 (117721491); beta-1,4-galactosyltransferase 4: B4galt4 (117718186).
Lc4Cer => 3'-isoLM1. CMP-N-acetylneuraminate + Lc4Cer <=> CMP + 3'-isoLM1 (R06153, EC 2.4.3.6). Catalysed by N-acetyllactosaminide alpha-2,3-sialyltransferase (sialyltransferase 6): St3gal3 (117709032); beta-galactoside alpha-2,3-sialyltransferase (sialyltransferase 4C): St3gal4 (143438941).
Lc4Cer => IV2Fuc-Lc4Cer. GDP-L-fucose + Lc4Cer <=> GDP + IV2Fuc-Lc4Cer (R06156, EC 2.4.1.69). Catalysed by galactoside 2-L-fucosyltransferase 1/2: 117694287, Fut1 (117714079), 117724308.
IV2Fuc-Lc4Cer => Type IA glycolipid. UDP-N-acetyl-D-galactosamine + IV2Fuc-Lc4Cer <=> UDP + Type IA glycolipid (R06167, EC 2.4.1.40). Catalysed by histo-blood group ABO system transferase: 117703701, 117703959, 117711165, 117711206, 117711208.
IV2Fuc-Lc4Cer => Type IB glycolipid. UDP-D-galactose + IV2Fuc-Lc4Cer <=> UDP + Type IB glycolipid (R06168, EC 2.4.1.37). Catalysed by histo-blood group ABO system transferase: 117703701, 117703959, 117711165, 117711206, 117711208.
Lc4Cer => (Gal)3 (Glc)1 (GlcNAc)1 (Cer)1. UDP-D-galactose + Lc4Cer <=> UDP + G00038 (R06169, EC 2.4.1.87). Catalysed by N-acetyllactosaminide 3-alpha-galactosyltransferase: Ggta1 (117702846).
(Gal)3 (Glc)1 (GlcNAc)1 (Cer)1 => Type IB glycolipid. GDP-L-fucose + G00038 <=> GDP + Type IB glycolipid (R06170, EC 2.4.1.69). Catalysed by galactoside 2-L-fucosyltransferase 1/2: 117694287, Fut1, 117724308.
Paragloboside => nLc5Cer. UDP-N-acetyl-D-glucosamine + Paragloboside <=> UDP + nLc5Cer (R05975, EC 2.4.1.149). Catalysed by N-acetyllactosaminide beta-1,3-N-acetylglucosaminyltransferase: B3gnt2 (117712990); beta-1,3-N-acetylglucosaminyltransferase 3: B3gnt3 (117721784); beta-1,3-N-acetylglucosaminyltransferase 4: B3gnt4 (143437772).
nLc5Cer => nLc6Cer. UDP-D-galactose + nLc5Cer <=> UDP + nLc6Cer (R06033, EC 2.4.1.-). Catalysed by beta-1,4-galactosyltransferase 1: B4galt1; beta-1,4-galactosyltransferase 3: B4galt3; beta-1,4-galactosyltransferase 4: B4galt4.
nLc6Cer => nLc7Cer. UDP-N-acetyl-D-glucosamine + nLc6Cer <=> UDP + nLc7Cer (R05974, EC 2.4.1.149). Catalysed by N-acetyllactosaminide beta-1,3-N-acetylglucosaminyltransferase: B3gnt2; beta-1,3-N-acetylglucosaminyltransferase 3: B3gnt3.
nLc6Cer => VI2Fuc-nLc6. GDP-L-fucose + nLc6Cer <=> GDP + VI2Fuc-nLc6 (R06035, EC 2.4.1.69). Catalysed by galactoside 2-L-fucosyltransferase 1/2: 117694287, Fut1, 117724308.
VI2Fuc-nLc6 => (Gal)3 (Glc)1 (GlcNAc)2 (LFuc)2 (Cer)1. GDP-L-fucose + VI2Fuc-nLc6 <=> GDP + G00081 (R06076, EC 2.4.1.152). Catalysed by 4-galactosyl-N-acetylglucosaminide 3-alpha-L-fucosyltransferase: Fut9 (143438468); galactoside alpha-1,3-fucosyltransferase 4: Fut4 (117699982).
(Gal)3 (Glc)1 (GlcNAc)2 (LFuc)2 (Cer)1 => Trifucosyl Lewis y. GDP-L-fucose + G00081 <=> GDP + Trifucosyl Lewis y (R06227, EC 2.4.1.152, 2.4.1.-). Catalysed by 4-galactosyl-N-acetylglucosaminide 3-alpha-L-fucosyltransferase: Fut9; galactoside alpha-1,3-fucosyltransferase 4: Fut4.
VI2Fuc-nLc6 => (Gal)4 (Glc)1 (GlcNAc)2 (LFuc)1 (Cer)1. UDP-D-galactose + VI2Fuc-nLc6 <=> UDP + G00083 (R06190, EC 2.4.1.37). Catalysed by histo-blood group ABO system transferase: 117703701, 117703959, 117711165, 117711206, 117711208.
VI2Fuc-nLc6 => (Gal)3 (GalNAc)1 (Glc)1 (GlcNAc)2 (LFuc)1 (Cer)1. UDP-N-acetyl-D-galactosamine + VI2Fuc-nLc6 <=> UDP + G00072 (R06193, EC 2.4.1.40). Catalysed by histo-blood group ABO system transferase: 117703701, 117703959, 117711165, 117711206, 117711208.
nLc6Cer => VI3NeuAc-nLc6Cer. CMP-N-acetylneuraminate + nLc6Cer <=> CMP + VI3NeuAc-nLc6Cer (R06037, EC 2.4.3.6). Catalysed by N-acetyllactosaminide alpha-2,3-sialyltransferase (sialyltransferase 10): St3gal6 (117718272).
nLc6Cer => V3Fuc-nLc6Cer. GDP-L-fucose + nLc6Cer <=> GDP + V3Fuc-nLc6Cer (R06038, EC 2.4.1.152, 2.4.1.-). Catalysed by 4-galactosyl-N-acetylglucosaminide 3-alpha-L-fucosyltransferase: Fut9; galactoside alpha-1,3-fucosyltransferase 4: Fut4.
V3Fuc-nLc6Cer => V3Fuc,III3Fuc-nLc6Cer. GDP-L-fucose + V3Fuc-nLc6Cer <=> GDP + V3Fuc,III3Fuc-nLc6Cer (R06221, EC 2.4.1.152, 2.4.1.-). Catalysed by 4-galactosyl-N-acetylglucosaminide 3-alpha-L-fucosyltransferase: Fut9; galactoside alpha-1,3-fucosyltransferase 4: Fut4.
nLc6Cer => (Gal)3 (Glc)1 (GlcNAc)3 (Cer)1. UDP-N-acetyl-D-glucosamine + nLc6Cer <=> UDP + G00077 (R06189, EC 2.4.1.150). Catalysed by N-acetyllactosaminide beta-1,6-N-acetylglucosaminyltransferase: Gcnt2 (117714285).
nLc6Cer => III3Fuc-nLc6Cer. GDP-L-fucose + nLc6Cer <=> GDP + III3Fuc-nLc6Cer (R06230, EC 2.4.1.152, 2.4.1.-). Catalysed by 4-galactosyl-N-acetylglucosaminide 3-alpha-L-fucosyltransferase: Fut9; galactoside alpha-1,3-fucosyltransferase 4: Fut4.
Paragloboside => IV3Gala-nLc4-Cer. UDP-D-galactose + Paragloboside <=> UDP + IV3Gala-nLc4-Cer (R05978, EC 2.4.1.87). Catalysed by N-acetyllactosaminide 3-alpha-galactosyltransferase: Ggta1.
IV3Gala-nLc4-Cer => Type II B antigen. GDP-L-fucose + IV3Gala-nLc4-Cer <=> GDP + Type II B antigen (R06027, EC 2.4.1.-). Catalysed by galactoside 2-L-fucosyltransferase 1/2: 117694287, Fut1, 117724308.
Paragloboside => IV2Fuc-nLc4Cer. GDP-L-fucose + Paragloboside <=> GDP + IV2Fuc-nLc4Cer (R06024, EC 2.4.1.69). Catalysed by galactoside 2-L-fucosyltransferase 1/2: 117694287, Fut1, 117724308.
IV2Fuc-nLc4Cer => Type II B antigen. UDP-D-galactose + IV2Fuc-nLc4Cer <=> UDP + Type II B antigen (R06029, EC 2.4.1.37). Catalysed by histo-blood group ABO system transferase: 117703701, 117703959, 117711165, 117711206, 117711208.
IV2Fuc-nLc4Cer => III3,IV2Fuc-nLc4Cer. GDP-L-fucose + IV2Fuc-nLc4Cer <=> GDP + III3,IV2Fuc-nLc4Cer (R06095, EC 2.4.1.152, 2.4.1.-). Catalysed by 4-galactosyl-N-acetylglucosaminide 3-alpha-L-fucosyltransferase: Fut9; galactoside alpha-1,3-fucosyltransferase 4: Fut4.
IV2Fuc-nLc4Cer => Type II A antigen. UDP-N-acetyl-D-galactosamine + IV2Fuc-nLc4Cer <=> UDP + Type II A antigen (R06187, EC 2.4.1.40). Catalysed by histo-blood group ABO system transferase: 117703701, 117703959, 117711165, 117711206, 117711208.
Paragloboside => III3Fuc-nLc4Cer. GDP-L-fucose + Paragloboside <=> GDP + III3Fuc-nLc4Cer (R06025, EC 2.4.1.152, 2.4.1.-). Catalysed by 4-galactosyl-N-acetylglucosaminide 3-alpha-L-fucosyltransferase: Fut9; galactoside alpha-1,3-fucosyltransferase 4: Fut4.
Paragloboside => Sialyl-3-paragloboside. CMP-N-acetylneuraminate + Paragloboside <=> CMP + Sialyl-3-paragloboside (R06026, EC 2.4.3.6). Catalysed by N-acetyllactosaminide alpha-2,3-sialyltransferase (sialyltransferase 10): St3gal6.
Sialyl-3-paragloboside => 3',8'-LD1. CMP-N-acetylneuraminate + Sialyl-3-paragloboside <=> CMP + 3',8'-LD1 (R06032, EC 2.4.3.8). Catalysed by alpha-N-acetylneuraminate alpha-2,8-sialyltransferase (sialyltransferase 8A): St8sia1 (117714671).
Sialyl-3-paragloboside => IV3NeuAc,III3Fuc-nLc4Cer. GDP-L-fucose + Sialyl-3-paragloboside <=> GDP + IV3NeuAc,III3Fuc-nLc4Cer (R06075, EC 2.4.1.-). Catalysed by galactoside alpha-1,3-fucosyltransferase 4: Fut4; galactoside alpha-1,3-fucosyltransferase 7: Fut7 (117711245).
Sialyl-3-paragloboside => IV4GalNAcb-SPG ganglioside. Sialyl-3-paragloboside + UDP-N-acetyl-D-galactosamine <=> IV4GalNAcb-SPG ganglioside + UDP (R13169, EC 2.4.1.165). Catalysed by beta-1,4-N-acetylgalactosaminyltransferase 2: B4galnt2 (117711504).
Paragloboside => IV4Gala-nLc4-Cer. UDP-D-galactose + Paragloboside <=> UDP + IV4Gala-nLc4-Cer (R11375, EC 2.4.1.228). Catalysed by lactosylceramide 4-alpha-galactosyltransferase: A4galt (117718431).
Paragloboside => PX2. UDP-N-acetyl-D-galactosamine + Paragloboside <=> UDP + PX2 (R11378, EC 2.4.1.79). Catalysed by galactosylgalactosylglucosylceramide beta-D-acetylgalactosaminyltransferase: B3galnt1 (117707692).
Gal-TypeIIA glycolipid => Type IIIH glycolipid. GDP-L-fucose + Gal-TypeIIA glycolipid <=> GDP + Type IIIH glycolipid (R06031, EC 2.4.1.69). Catalysed by galactoside 2-L-fucosyltransferase 1/2: 117694287, Fut1, 117724308.
Type IIIH glycolipid => Type IIIA glycolipid. UDP-N-acetyl-D-galactosamine + Type IIIH glycolipid <=> UDP + Type IIIA glycolipid (R06197, EC 2.4.1.40). Catalysed by histo-blood group ABO system transferase: 117703701, 117703959, 117711165, 117711206, 117711208.
nLc8Cer => (Gal)4 (Glc)1 (GlcNAc)3 (LFuc)1 (Cer)1. GDP-L-fucose + nLc8Cer <=> GDP + G00084 (R06039, EC 2.4.1.152, 2.4.1.-). Catalysed by 4-galactosyl-N-acetylglucosaminide 3-alpha-L-fucosyltransferase: Fut9; galactoside alpha-1,3-fucosyltransferase 4: Fut4.
(Gal)4 (Glc)1 (GlcNAc)3 (LFuc)1 (Cer)1 => (Gal)4 (Glc)1 (GlcNAc)3 (LFuc)2 (Cer)1. GDP-L-fucose + G00084 <=> GDP + G00085 (R06222, EC 2.4.1.152, 2.4.1.-). Catalysed by 4-galactosyl-N-acetylglucosaminide 3-alpha-L-fucosyltransferase: Fut9; galactoside alpha-1,3-fucosyltransferase 4: Fut4.
(Gal)4 (Glc)1 (GlcNAc)3 (LFuc)2 (Cer)1 => (Gal)4 (Glc)1 (GlcNAc)3 (LFuc)3 (Cer)1. GDP-L-fucose + G00085 <=> GDP + G00086 (R06224, EC 2.4.1.152, 2.4.1.-). Catalysed by 4-galactosyl-N-acetylglucosaminide 3-alpha-L-fucosyltransferase: Fut9; galactoside alpha-1,3-fucosyltransferase 4: Fut4.
(Gal)4 (GalNAc)1 (Glc)1 (GlcNAc)2 (LFuc)1 (Cer)1 => (Gal)4 (GalNAc)1 (Glc)1 (GlcNAc)2 (LFuc)2 (Cer)1. GDP-L-fucose + G00073 <=> GDP + G00074 (R06041, EC 2.4.1.69). Catalysed by galactoside 2-L-fucosyltransferase 1/2: 117694287, Fut1, 117724308.
(Gal)4 (GalNAc)1 (Glc)1 (GlcNAc)2 (LFuc)2 (Cer)1 => Type IIIAb. UDP-N-acetyl-D-galactosamine + G00074 <=> UDP + Type IIIAb (R06191, EC 2.4.1.40). Catalysed by histo-blood group ABO system transferase: 117703701, 117703959, 117711165, 117711206, 117711208.
GDP-L-fucose + iso-nLc8Cer <=> GDP + Monofucosyllactoisooctaosylceramide (R06085, EC 2.4.1.69). Catalysed by galactoside 2-L-fucosyltransferase 1/2: 117694287, Fut1, 117724308.
GDP-L-fucose + Monofucosyllactoisooctaosylceramide <=> GDP + G00079 (R06086, EC 2.4.1.69). Catalysed by galactoside 2-L-fucosyltransferase 1/2: 117694287, Fut1, 117724308.
GDP-L-fucose + iso-nLc8Cer <=> GDP + Monofucosyllactoisooctaosylceramide (R06089, EC 2.4.1.69). Catalysed by galactoside 2-L-fucosyltransferase 1/2: 117694287, Fut1, 117724308.
GDP-L-fucose + Monofucosyllactoisooctaosylceramide <=> GDP + G00079 (R06090, EC 2.4.1.69). Catalysed by galactoside 2-L-fucosyltransferase 1/2: 117694287, Fut1, 117724308.

## Modules complete in this genome
Glycosphingolipid biosynthesis, lacto-series, LacCer => Lc4Cer (M00070)
Glycosphingolipid biosynthesis, neolacto-series, LacCer => nLc4Cer (M00071)
